Cell division > cell cycle organisation > cell cycle control > regulatory protein (FBL17)
Solanum lycopersicum, MapMan bin assignment (MapMan store resource 539)

Identifier: 13.2.1.6
Parent bin: Cell division > cell cycle organisation > cell cycle control

Genes assigned to this bin (2):
- LOC101257383 (F-box/LRR-repeat protein 17-like)
- LOC101267447 (F-box/LRR-repeat protein 17)
